Organism: Zea mays

Inferred computationally, by protein orthology, from the curated rice pathway; names of forms and residue numbers follow that pathway's proteins.

Steps (the source gives no order; links and order are inferred where one step's product is used by another):

Step 1. Formation of partially active CDKA:CycD complex
Equation: LOC100273306 + CycD -> CDKA:CycD
Location: nucleoplasm
Where:
  CycD = any of LOC100283450, Homologues of CycD3-2, LOC103647502, Homologues of CycD4-2
  Homologues of CycD3-2 = any of LOC100285752, LOC100502214
  Homologues of CycD4-2 = any of LOC100285876, LOC103643161
  CDKA:CycD = complex of LOC100273306, CycD
Followed by: step 2, step 3

Step 2. Formation of active Phospho-CDKA:CycD complex
Equation: CDKA:CycD + ATP -> Phospho-CDKA:CycD + ADP
Location: nucleoplasm
Catalysed by: CAK:CycH-1, cyclin-dependent protein serine/threonine kinase activity (EC 2.7.11.22)
Where:
  Phospho-CDKA:CycD = complex of CycD, phospho-Zm00001d053930 (LOC100273306)
  phospho-Zm00001d053930 (LOC100273306): with phosphorylated residue
  CAK:CycH-1 = complex of Ghost homologue of CAK, LOC100283483

Step 3. Inactivation of CDKA:CycD complex by binding of CDK inhibitors
Equation: KRP + CDKA:CycD -> CDKA:CycD:KRP
Location: nucleoplasm
Where:
  KRP = any of Homologues of KRP1, LOC100382215, Homologues of KRP5
  Homologues of KRP1 = any of LOC100280762, LOC606441
  Homologues of KRP5 = any of LOC100286202, LOC100193847
  CDKA:CycD:KRP = complex of KRP, CDKA:CycD

Genes (13): LOC100193847, LOC100273306, LOC100280762, LOC100283450, LOC100283483, LOC100285752, LOC100285876, LOC100286202, LOC100382215, LOC100502214, LOC103643161, LOC103647502, LOC606441

These steps make up the pathway: G1 phase
Plant Reactome R-ZMA-9640760

Part of: Mitosis